Organism: Anisakis simplex. Proteins placed by automatic annotation (unreviewed entries).

Other members. Genes: ASIM_LOCUS573 (A0A0M3IZJ0)

Pathway: fatty acid metabolism (lipid metabolism) in Anisakis simplex.
